Pathway: D-Amino acid metabolism - Buchananella felis
KEGG pathway bfy00470
Organism: Buchananella felis (Prokaryotes > Bacteria > Actinomycetota > Buchananella)
Genes are placed on KEGG's reference pathway by orthology. The organism may not use every step.
Only part of this genome's gene assignments is listed here.
Class: Metabolism > Metabolism of other amino acids

Reactions:
- D-Alanine => D-Alanyl-D-alanine. ATP + 2 D-Alanine <=> ADP + Orthophosphate + D-Alanyl-D-alanine (R01150, EC 6.3.2.4). Catalysed by D-alanine-D-alanine ligase: ABYF36_07125.
- D-Glutamine => D-Glutamate. D-Glutamine + H2O <=> D-Glutamate + Ammonia (R01579, EC 3.5.1.2). Catalysed by phosphoribosylformylglycinamidine synthase subunit PurQ / glutaminase: purQ (ABYF36_03705).
- D-Glutamate => UDP-N-acetylmuramoyl-L-alanyl-D-glutamate. ATP + UDP-N-acetylmuramoyl-L-alanine + D-Glutamate <=> ADP + Orthophosphate + UDP-N-acetylmuramoyl-L-alanyl-D-glutamate (R02783, EC 6.3.2.9). Catalysed by UDP-N-acetylmuramoylalanine--D-glutamate ligase: murD (ABYF36_00805).
- L-Glutamate <=> D-Glutamate (R00260, EC 5.1.1.3). Catalysed by glutamate racemase: murI (ABYF36_02015).
- meso-2,6-Diaminoheptanedioate => L-Lysine. meso-2,6-Diaminoheptanedioate <=> L-Lysine + CO2 (R00451, EC 4.1.1.20). Catalysed by diaminopimelate decarboxylase: lysA (ABYF36_01760).
